Cellular respiration > glycolysis > methylglyoxal degradation > lactoyl-glutathione lyase (GLX1)
Elaeis guineensis, MapMan bin assignment (PLAZA 5.0)

Identifier: 2.1.2.1
Parent bin: Cellular respiration > glycolysis > methylglyoxal degradation

Genes assigned to this bin (5):
- p5.00_sc00001_p0438
- p5.00_sc00009_p0160
- p5.00_sc00050_p0153
- p5.00_sc00115_p0020
- p5.00_sc00166_p0010
